Lipoprotein biosynthesis (diacylglyceryl transfer) in Acinetobacter amyesii

Class: Protein modification. Proteins placed by automatic annotation (unreviewed entries).

Member: phosphatidylglycerol--prolipoprotein diacylglyceryl transferase (EC 2.5.1.145). Genes: lgt (B1202_06020, A0A1T1H3S1)
  L-cysteinyl-[prolipoprotein] + a 1,2-diacyl-sn-glycero-3-phospho-(1'-sn-glycerol) = an S-1,2-diacyl-sn-glyceryl-L-cysteinyl-[prolipoprotein] + sn-glycerol 1-phosphate + H(+) [RHEA:56712]
